Cysteine Metabolism in Clostridium josui JCM 17888
Subsystem of EMBL GEMs Clostridium josui JCM 17888, a genome-scale metabolic model of Clostridium josui JCM 17888. It holds 10 reactions and 15 genes.
The model file names no subsystems; reactions are grouped by the subsystem or pathway that their identifiers have in BiGG, VMH, KEGG or MetaCyc, so a group may be only a fragment of its pathway.

- Cys-Gly + H2O → L-Cysteine + Glycine in the cytosol. Alanyl aminopeptidase (cys-gly) (EC 3.4.13.18), encoded by WP_024831226.1 or WP_024831995.1.
- L-Cysteine + H2O → Hydrogen sulfide + Ammonium + Pyruvate in the cytosol. Cysteine Desulfhydrase (EC 4.4.1.8), encoded by WP_024831773.1 or WP_051461069.1.
- O-Acetyl-L-serine + Hydrogen sulfide → Acetate + L-Cysteine + H+ in the cytosol. Cysteine synthase (EC 2.5.1.65), encoded by WP_024832423.1 or WP_024834402.1 or WP_024834425.1 or WP_024834611.1.
- L-Cysteine → L-Alanine + Sulfur in the cytosol. Cysteine desulfurase, encoded by WP_024831226.1.
- ATP + GTP + H2O + Sulfate → Adenosine 5'-phosphosulfate + GDP + Phosphate + Diphosphate in the cytosol. Sulfate adenyltransferase (EC 2.7.7.4), encoded by WP_024833011.1 or (WP_024834450.1 and WP_024834451.1).
- Adenosine 5'-phosphosulfate + ATP → ADP + H+ + 3'-Phosphoadenylyl sulfate in the cytosol. Adenylyl-sulfate kinase (EC 2.7.1.25), encoded by WP_024831340.1.
- 3'-Phosphoadenylyl sulfate + Reduced thioredoxin → 2 H+ + Adenosine 3',5'-bisphosphate + Sulfite + Oxidized thioredoxin in the cytosol. Phosphoadenylyl-sulfate reductase (thioredoxin) (EC 1.8.4.8), encoded by WP_024831561.1.
- H2O + Adenosine 3',5'-bisphosphate → AMP + Phosphate in the cytosol. 3',5'-bisphosphate nucleotidase (EC 3.1.3.7), no gene assigned.
- Acetyl-CoA + L-Serine ⇌ O-Acetyl-L-serine + Coenzyme A in the cytosol. Serine O-acetyltransferase (EC 2.3.1.30), encoded by WP_024832513.1.
- O-Acetyl-L-serine + Thiosulfate → Acetate + S-Sulfo-L-cysteine in the cytosol. O-acetyl-L-serine sulfhydrylase (EC 2.5.1.47), encoded by WP_024831377.1.